Carbohydrate-active enzymes of one genome, by CAZy family (locus or protein name [GenBank protein]).
Glycoside Hydrolases (GH) in 50 proteins; GlycosylTransferases (GT) in 44 proteins; Carbohydrate Esterases (CE) in 5 proteins; Carbohydrate-Binding Modules (CBM) in 9 proteins

GH1
  VEGS07_44190 (BglB) [BBP28281.1]
  VEGS07_09930 (AscB) [BBP24855.1]
  VEGS07_21920 (CelA) [BBP26054.1]
  VEGS07_08150 (BglA) [BBP24677.1]
GH2
  VEGS07_33950 (LacZ) [BBP27257.1]
  VEGS07_20780 (UidA) [BBP25940.1]
  VEGS07_06310 (EbgA) [BBP24493.1]
GH3
  VEGS07_26450 (NagZ) [BBP26507.1]
  VEGS07_15180 [BBP25380.1]
GH4
  VEGS07_00230 (fragment) [BBP23885.1]
  VEGS07_19630 (ChbF) [BBP25825.1]
  VEGS07_40300 [BBP27892.1]
  VEGS07_00220 (GlvG) (fragment) [BBP23884.1]
GH8
  VEGS07_01830 (BcsZ) [BBP24045.1]
GH13
  VEGS07_17730 (AmyA) [BBP25635.1]
  VEGS07_24550 [BBP26317.1]
  VEGS07_01410 (MalS) [BBP24003.1]
  VEGS07_39080 [BBP27770.1]
GH23
  VEGS07_11060 (MltF) [BBP24968.1]
  VEGS07_25780 (EmtA) [BBP26440.1]
  VEGS07_37670 (SlT) [BBP27629.1]
  VEGS07_07570 (MltC) [BBP24619.1]
GH23+CBM50+CBM50
  VEGS07_35570 (MltD) [BBP27419.1]
GH24
  VEGS07_29170 (R) [BBP26779.1]
  VEGS07_23840 (RrrD) [BBP26246.1]
  VEGS07_21450 (RrrQ) [BBP26007.1]
GH25
  VEGS07_15500 [BBP25412.1]
GH31
  VEGS07_00560 (YicI) [BBP23918.1]
  VEGS07_42680 (YihQ) [BBP28130.1]
GH37
  VEGS07_01950 (TreF) [BBP24057.1]
  VEGS07_25740 (TreA) [BBP26436.1]
GH38
  VEGS07_30510 (fragment) [BBP26913.1]
  VEGS07_30500 (fragment) [BBP26912.1]
GH63
  VEGS07_06270 (YgjK) [BBP24489.1]
GH65
  VEGS07_24470 (YcjT) [BBP26309.1]
GH73
  VEGS07_26700 (FlgJ) [BBP26532.1]
GH77
  VEGS07_03020 (MalQ) [BBP24164.1]
GH102
  VEGS07_08930 (MltA) [BBP24755.1]
GH103
  VEGS07_10080 (MltB) [BBP24870.1]
GH104
  VEGS07_34920 [BBP27354.1]
GH186
  VEGS07_27010 (MdoG) [BBP26563.1]
  VEGS07_23090 (MdoD) [BBP26171.1]
GHnc
  VEGS07_01420 [BBP24004.1]
  VEGS07_17060 [BBP25568.1]
  VEGS07_26550 (MltG) [BBP26517.1]
GT2
  VEGS07_00940 (YibD) [BBP23956.1]
  VEGS07_15910 (WcaE) [BBP25453.1]
  VEGS07_15870 [BBP25449.1]
  VEGS07_13970 (ArnC) [BBP25259.1]
  VEGS07_01810 (BcsA) [BBP24043.1]
  VEGS07_27000 (MdoH) [BBP26562.1]
  VEGS07_16130 [BBP25475.1]
  VEGS07_33780 (YaiP) [BBP27240.1]
GT2+GT4
  VEGS07_16140 [BBP25476.1]
GT4
  VEGS07_00810 [BBP23943.1]
  VEGS07_16020 (WcaL) [BBP25464.1]
  VEGS07_15960 [BBP25458.1]
GT5
  VEGS07_02880 (GlgA) [BBP24150.1]
GT8
  VEGS07_00840 (WaaT) [BBP23946.1]
  VEGS07_00830 (WaaO) [BBP23945.1]
  VEGS07_00860 (WaaW) [BBP23948.1]
GT9
  VEGS07_00800 (WaaQ) (fragment) [BBP23942.1]
  VEGS07_00900 (RfaF) [BBP23952.1]
  VEGS07_00890 (RfaC) [BBP23951.1]
GT11
  VEGS07_16120 [BBP25474.1]
GT19
  VEGS07_35810 (LpxB) [BBP27443.1]
GT20
  VEGS07_17990 (OtsA) [BBP25661.1]
GT25
  VEGS07_00870 (WaaX) [BBP23949.1]
GT25+GH16
  VEGS07_16880 [BBP25550.1]
GT26
  VEGS07_16160 [BBP25478.1]
  VEGS07_43550 (WecG) [BBP28217.1]
GT28
  VEGS07_36710 (MurG) (fragment) [BBP27533.1]
GT30
  VEGS07_00790 [BBP23941.1]
GT35
  VEGS07_03010 [BBP24163.1]
  VEGS07_02890 (GlgP) [BBP24151.1]
GT51
  VEGS07_03210 (MrcA) [BBP24183.1]
  VEGS07_05020 (MtgA) [BBP24364.1]
  VEGS07_36130 (MrcB) [BBP27475.1]
  VEGS07_11460 [BBP25008.1]
GT56
  VEGS07_43570 (WecF) [BBP28219.1]
GT83
  VEGS07_13940 (ArnT) [BBP25256.1]
GT119
  VEGS07_31370 (MrdB) [BBP26999.1]
  VEGS07_36720 (FtsW) [BBP27534.1]
GT120
  VEGS07_43560 (WzyE) [BBP28218.1]
GT121
  VEGS07_00880 (WaaL) [BBP23950.1]
GTnc
  VEGS07_16870 [BBP25549.1]
  VEGS07_32070 (NfrB) [BBP27069.1]
  VEGS07_15890 [BBP25451.1]
CE8
  VEGS07_30160 [BBP26878.1]
CE9
  VEGS07_05740 [BBP24436.1]
  VEGS07_31050 (NagA) [BBP26967.1]
CE11
  VEGS07_36650 (LpxC) [BBP27527.1]
CEnc
  VEGS07_19640 (ChbG) [BBP25826.1]
CBM5+CBM5+CBM5+CBM5+CBM5+GH18
  VEGS07_03840 (ChiA) [BBP24246.1]
CBM34+GH13
  VEGS07_33410 (MalZ) [BBP27203.1]
CBM48+GH13
  VEGS07_02850 (GlgB) [BBP24147.1]
  VEGS07_02860 (GlgX) [BBP24148.1]
CBM50
  VEGS07_08500 [BBP24712.1]
  VEGS07_10380 (YgaU) [BBP24900.1]
  VEGS07_18380 (MepM) [BBP25700.1]
  VEGS07_09660 (NlpD) [BBP24828.1]

This is Escherichia coli 2018-06-4CC.